Glycolysis / Gluconeogenesis in Candidatus Liberibacter asiaticus str. gxpsy
Subsystem of KBase model GCF_000346595.1, a genome-scale metabolic model of Candidatus Liberibacter asiaticus str. gxpsy. It holds 12 reactions and 12 genes.
The model file names no subsystems; reactions are grouped by the subsystem or pathway that their identifiers have in BiGG, VMH, KEGG or MetaCyc, so a group may be only a fragment of its pathway.

- ATP + Oxaloacetate ⇌ ADP + CO2 + Phosphoenolpyruvate in the cytosol. ATP:oxaloacetate carboxy-lyase (transphosphorylating;phosphoenolpyruvate-forming) (EC 4.1.1.49), encoded by WSI_RS01835.
- ATP + Pyruvate ⇌ ADP + Phosphoenolpyruvate + H+ in the cytosol. ATP:pyruvate 2-O-phosphotransferase (EC 2.7.1.40), encoded by WSI_RS01530.
- 2-Phospho-D-glycerate ⇌ H2O + Phosphoenolpyruvate in the cytosol. 2-phospho-D-glycerate hydro-lyase (phosphoenolpyruvate-forming) (EC 4.2.1.11), encoded by WSI_RS02620.
- NAD + Phosphate + Glyceraldehyde3-phosphate ⇌ NADH + H+ + 1,3-Bisphospho-D-glycerate in the cytosol. D-Glyceraldehyde-3-phosphate:NAD+ oxidoreductase(phosphorylating) (EC 1.2.1.12, 1.2.1.59), encoded by WSI_RS02685.
- ATP + 3-Phosphoglycerate ⇌ ADP + 1,3-Bisphospho-D-glycerate in the cytosol. ATP:3-phospho-D-glycerate 1-phosphotransferase (EC 2.7.2.3), encoded by WSI_RS02690.
- Glyceraldehyde3-phosphate ⇌ Glycerone-phosphate in the cytosol. D-glyceraldehyde-3-phosphate aldose-ketose-isomerase (EC 5.3.1.1), encoded by WSI_RS00320.
- Acetyl-CoA + Dihydrolipoamide ⇌ CoA + S-Acetyldihydrolipoamide in the cytosol. acetyl-CoA:enzyme N6-(dihydrolipoyl)lysine S-acetyltransferase (EC 2.3.1.12), encoded by WSI_RS02600.
- Lipoamide + 2-Hydroxyethyl-ThPP ⇌ TPP + S-Acetyldihydrolipoamide in the cytosol. 2-(alpha-Hydroxyethyl)thiamine diphosphate:lipoamide (EC 1.2.4.1), encoded by WSI_RS02605 and WSI_RS02610.
- Pyruvate + TPP + H+ → CO2 + 2-Hydroxyethyl-ThPP in the cytosol. pyruvate:thiamin diphosphate acetaldehydetransferase (decarboxylating) (EC 1.2.4.1, 2.2.1.6, 4.1.1.1), encoded by WSI_RS02605 and WSI_RS02610.
- ATP + beta-D-Glucose ⇌ ADP + H+ + beta-D-Glucose 6-phosphate in the cytosol. ATP:beta-D-glucose 6-phosphotransferase (EC 2.7.1.1, 2.7.1.2), encoded by WSI_RS00725.
- 2-Phospho-D-glycerate ⇌ 3-Phosphoglycerate in the cytosol. 2-Phospho-D-glycerate 2,3-phosphomutase (EC 5.4.2.1, 5.4.2.11, 5.4.2.12), encoded by WSI_RS00715.
- Glucose-1-phosphate ⇌ D-glucose-6-phosphate in the cytosol. alpha-D-Glucose 1-phosphate 1,6-phosphomutase (EC 5.4.2.2, 5.4.2.5), encoded by WSI_RS04890.

Genes: WSI_RS01835, WSI_RS02605, WSI_RS02610, WSI_RS01530, WSI_RS02685, WSI_RS00320, WSI_RS02600, WSI_RS00725, WSI_RS02690, WSI_RS00715, WSI_RS02620, WSI_RS04890